MapMan bin: Cellular respiration > oxidative phosphorylation > NADH dehydrogenase complex > module Q (electron output) > component NQO6/PSST
Species: Spirodela polyrhiza
Database: MapMan bin assignment (PLAZA 5.0)
Identifier: 2.4.1.2.3
Parent bin: Cellular respiration > oxidative phosphorylation > NADH dehydrogenase complex > module Q (electron output)

Genes assigned to this bin (1):
- Spipo8G0038300
